MapMan bin: RNA biosynthesis > RNA polymerase II-dependent transcription > transcription elongation > ELONGATOR transcription elongation complex > component ELP5
Species: Lupinus albus
Database: MapMan bin assignment (PLAZA 5.0)
Identifier: 15.3.5.2.5
Parent bin: RNA biosynthesis > RNA polymerase II-dependent transcription > transcription elongation > ELONGATOR transcription elongation complex

Genes assigned to this bin (1):
- Lalb_Chr10g0103311
